Organism: Miscanthus sinensis
Source: MapMan bin assignment (PLAZA 5.0)

Subgroup 1 (9):
Misin05G334000, Misin05G351400, Misin06G331700, Misin06G346500, Misin07G357400, Misin08G164400, Misin16G146200, Misin17G151300, MisinT425800

Glucuronoxylan (2):
Misin02G511200, Misin01G515300

MapMan bin: Cell wall organisation > hemicellulose > xylan > biosynthesis > glucuronosyltransferase activities
Identifier: 21.2.2.1.2
Parent bin: Cell wall organisation > hemicellulose > xylan > biosynthesis
Child terms with annotated genes: Cell wall organisation > hemicellulose > xylan > biosynthesis > glucuronosyltransferase activities > glucuronosyltransferase (GUX) (9); Cell wall organisation > hemicellulose > xylan > biosynthesis > glucuronosyltransferase activities > glucuronoxylan glucuronosyltransferase (IRX7) (2)
